A KEGG organism pathway
Organism: Vibrio aquimaris (Prokaryotes > Bacteria > other Gammaproteobacteria > Vibrio)
Projected from a reference pathway through KEGG orthologs, so not all of it need apply to this organism.
Only part of this genome's gene assignments is listed here.

Interactions and regulation (reference wiring, genes placed by orthology)
Key: -> activation, -| inhibition, => induced expression, =| repressed expression, --- binding, -+- dissociation, ..> indirect effect, -/- lost interaction, ... state change.
dppA1 --- sapB
cpxA -> phoP
phoP => amiB/lytC; ycfS; degP; dsbA1/dsbA2; ppiA
ddpD --- sapB
gsiA2 --- sapC
mdtA1/mdtA2 --- mexB/bepE
the complex of mdtA1/mdtA2 + mexB/bepE --- tolC1/tolC2
lpxA -> KDO2-lipid A

Genes
lpxA (FIV01_11180): Acyl-[acyl-carrier-protein]--UDP-N-acetylglucosamine O-acyltransferase [K00677; EC 2.3.1.129]
amiB (FIV01_01430): N-acetylmuramoyl-L-alanine amidase AmiB precursor [K01448; EC 3.5.1.28]
lytC (FIV01_20585): N-acetylmuramoyl-L-alanine amidase LytC precursor [K01448; EC 3.5.1.28]
mdtA1 (FIV01_03510): membrane fusion protein, multidrug efflux system [K03585]
mdtA2 (FIV01_14235): membrane fusion protein, multidrug efflux system [K03585]
dsbA1 (FIV01_00265): Thiol:disulfide interchange protein DsbA precursor [K03673; EC 1.8.4.15]
dsbA2 (FIV01_08920): Thiol:disulfide interchange protein DsbA precursor [K03673; EC 1.8.4.15]
ppiA (FIV01_11465): Peptidyl-prolyl cis-trans isomerase A precursor [K03767; EC 5.2.1.8]
degP (FIV01_11900): Periplasmic serine endoprotease DegP precursor [K04771; EC 3.4.21.107]
cpxA (FIV01_01195): Sensor protein CpxA [K07640; EC 2.7.13.3]
phoP (FIV01_01200): two-component system, OmpR family, response regulator CpxR [K07662]
tolC1 (FIV01_09425): Outer membrane protein TolC precursor [K12340]
tolC2 (FIV01_11940): Outer membrane protein TolC precursor [K12340]
mexB (FIV01_03515): multidrug efflux pump [K18138]
bepE (FIV01_14240): multidrug efflux pump [K18138]
dppA1 (FIV01_06155): cationic peptide transport system substrate-binding protein [K19226]
sapB (FIV01_06150): cationic peptide transport system permease protein [K19227]
sapC (FIV01_06145): cationic peptide transport system permease protein [K19228]
ddpD (FIV01_06140): cationic peptide transport system ATP-binding protein [K19229]
gsiA2 (FIV01_06135): cationic peptide transport system ATP-binding protein [K19230]
ycfS (FIV01_17715): L,D-transpeptidase [K19236]

Name of this pathway: Cationic antimicrobial peptide (CAMP) resistance - Vibrio aquimaris
KEGG pathway vaq01503
Class: Human Diseases > Drug resistance: antimicrobial
